Steroid hormone biosynthesis in unclassified Gemmiger (metagenomic species pangenome msp_0456)
Subsystem of Gut microbiome atlas model msp_0456, a genome-scale metabolic model of unclassified Gemmiger (metagenomic species pangenome msp_0456). It holds 4 reactions.
The model file names no subsystems; reactions are grouped by the subsystem or pathway that their identifiers have in BiGG, VMH, KEGG or MetaCyc, so a group may be only a fragment of its pathway.

- NADH + H+ + Urocortisone -> NAD + Cortolone in the cytosol. Cortolone:NAD+ oxidoreductase (EC 1.1.1.53), no gene assigned.
- NADH + H+ + Urocortisol -> NAD + Cortol in the cytosol. Cortol:NAD+ oxidoreductase (EC 1.1.1.53), no gene assigned.
- NADH + H+ + 5beta-Pregnane-3alpha,21-diol-11,20-dione -> NAD + 3alpha,20alpha,21-Trihydroxy-5beta-pregnane-11-one in the cytosol. 3alpha,20alpha,21-Trihydroxy-5beta-pregnane-11-one:NAD+ (EC 1.1.1.53), no gene assigned.
- NADH + H+ + 3alpha-Hydroxy-5beta-pregnane-20-one -> NAD + Diol in the cytosol. Pregnanediol:NAD+ oxidoreductase (EC 1.1.1.53), no gene assigned.